Pathway: Starch and sucrose metabolism - Thiomicrospira cyclica
KEGG pathway tcy00500
Organism: Thiomicrospira cyclica (Prokaryotes > Bacteria > other Gammaproteobacteria > Thiomicrospira)
Derived from the reference map by orthology, which does not show that the pathway is active here.
Class: Metabolism > Carbohydrate metabolism

Glycogen biosynthesis, glucose-1P => glycogen/starch (module M00854, complete in this genome)
1) D-Glucose 1-phosphate => UDP-glucose. UTP + D-Glucose 1-phosphate <=> Diphosphate + UDP-glucose (R00289, EC 2.7.7.9). Catalysed by UTP--glucose-1-phosphate uridylyltransferase: Thicy_0222.
2) UDP-glucose => Amylose. Reaction R00292. No gene is listed for this step.
3) From the substrate of step 1: D-Glucose 1-phosphate => ADP-glucose. ATP + D-Glucose 1-phosphate <=> Diphosphate + ADP-glucose (R00948, EC 2.7.7.27). Catalysed by glucose-1-phosphate adenylyltransferase: Thicy_1317.
4) ADP-glucose => Amylose. ADP-glucose + Amylose <=> ADP + Amylose (R02421, EC 2.4.1.21). Catalysed by starch synthase: Thicy_1313.
5) Amylose <=> Starch (R02110, EC 2.4.1.18). Catalysed by 1,4-alpha-glucan branching enzyme: Thicy_1314.

Glycogen degradation, glycogen => glucose-6P (module M00855, partly present)
1) Starch => D-Glucose 1-phosphate. Starch + Orthophosphate <=> Amylose + D-Glucose 1-phosphate (R02111, EC 2.4.1.1). Catalysed by glycogen phosphorylase: Thicy_1312; 4-alpha-glucanotransferase: Thicy_1315.
2) D-Glucose 1-phosphate <=> D-Glucose 6-phosphate (R08639, EC 5.4.2.2). Catalysed by phosphoglucomutase: Thicy_0054; phosphomannomutase / phosphoglucomutase: Thicy_0652.

Further reactions
  D-Glucose => D-Glucose 6-phosphate. ATP + D-Glucose <=> ADP + D-Glucose 6-phosphate (R00299, EC 2.7.1.2). Catalysed by glucokinase: Thicy_1318.
  D-Glucose 6-phosphate <=> D-Fructose 6-phosphate (R00771, EC 5.3.1.9). Catalysed by glucose-6-phosphate isomerase: Thicy_0223.
  Maltose => D-Glucose + Amylose. Amylose + n D-Glucose <=> n Maltose (R05196, EC 2.4.1.25). Catalysed by 4-alpha-glucanotransferase: Thicy_1315.
  D-Fructose => D-Fructose 6-phosphate. ATP + D-Fructose <=> ADP + D-Fructose 6-phosphate (R00760, EC 2.7.1.4). Catalysed by fructokinase: Thicy_1049.

Modules complete in this genome
  Glycogen biosynthesis, glucose-1P => glycogen/starch (M00854)
